LPS lipid A biosynthesis in Georgenia subflava

Class: Bacterial outer membrane biogenesis. Proteins placed by automatic annotation (unreviewed entries).

Member: UDP-N-acetylglucosamine diphosphorylase (EC 2.7.7.23); glucosamine-1-phosphate N-acetyltransferase (EC 2.3.1.157). Genes: glmU (GB881_05765, A0A6N7EMV8)
  N-acetyl-alpha-D-glucosamine 1-phosphate + UTP + H(+) = UDP-N-acetyl-alpha-D-glucosamine + diphosphate [RHEA:13509]
  alpha-D-glucosamine 1-phosphate + acetyl-CoA = N-acetyl-alpha-D-glucosamine 1-phosphate + CoA + H(+) [RHEA:13725]
